Vibrio cholerae infection - Gorilla gorilla gorilla (western lowland gorilla)
KEGG pathway ggo05110
Organism: Gorilla gorilla gorilla (western lowland gorilla) (Eukaryotes > Animals > Mammals > Primates)
Projected from a reference pathway through KEGG orthologs, so not all of it need apply to this organism.
Class: Human Diseases > Infectious disease: bacterial

Interactions and regulation (reference wiring, genes placed by orthology)
  Key: -> activation, -| inhibition, => induced expression, =| repressed expression, --- binding, -+- dissociation, ..> indirect effect, -/- lost interaction, ... state change.
  ATP6V1A group (ATP6V1A, ATP6V1B2, ATP6V1B1, ATP6V1C2, ATP6V1C1, ATP6V1D, ATP6V1E2, ATP6V1E1, ATP6V1F, ATP6V1G3, ATP6V1G1, ATP6V1G2, ATP6V0E2, ATP6V0E1, ATP6V0A1, ATP6V0A4, ATP6V0A2, TCIRG1, ATP6V0D2, ATP6V0D1, ATP6V1H, ATP6AP1, ATP6V0C, ATP6V0B, 109029005 [ATPeV1F]) -> H+ (phosphorylation)
  ERO1A -> PDIA4
  GNAS/101132215 [GNAS] -> ADCY3/ADCY9
  KCNQ1 -> Potassium cation (phosphorylation)
  KCNQ1 -> PRKACB/PRKACG/PRKACA; SLC12A2; ADCY3/ADCY9 (phosphorylation) via 3',5'-Cyclic AMP
  PRKACB/PRKACG/PRKACA -> ADCY3/ADCY9 (phosphorylation) via 3',5'-Cyclic AMP
  PRKACB/PRKACG/PRKACA -> CFTR (phosphorylation)
  CFTR -> Cl- (phosphorylation)
  SLC12A2 -> Potassium cation; Sodium cation; Cl- (phosphorylation)
  SLC12A2 -> PRKACB/PRKACG/PRKACA; ADCY3/ADCY9 (phosphorylation) via 3',5'-Cyclic AMP
  PRKCA -> PLCG1/PLCG2 (phosphorylation) via Diacylglycerol
  PRKCA -> ACTG1/ACTB/101152821 [ACTB_G1] (phosphorylation)

Genes
  PLCG1 (101135199): 1-phosphatidylinositol 4,5-bisphosphate phosphodiesterase gamma-1 isoform X1 [K01116; EC 3.1.4.11]
  ATP6V1H (101139326): V-type proton ATPase subunit H isoform X1 [K02144]
  ATP6V1A (101132508): V-type proton ATPase catalytic subunit [K02145; EC 7.1.2.2]
  ATP6V0D2 (101145595): V-type proton ATPase subunit d 2 [K02146]
  ATP6V0D1 (101152868): V-type proton ATPase subunit d 1 [K02146]
  ATP6V1B2 (101125715): V-type proton ATPase subunit B, brain isoform [K02147]
  ATP6V1B1 (101146808): V-type proton ATPase subunit B, kidney isoform [K02147]
  ATP6V1C2 (101130074): V-type proton ATPase subunit [K02148]
  ATP6V1C1 (101130904): V-type proton ATPase subunit [K02148]
  ATP6V1D (101135148): V-type proton ATPase subunit [K02149]
  ATP6V1E2 (101136791): V-type proton ATPase subunit E 2 [K02150]
  ATP6V1E1 (101140519): V-type proton ATPase subunit E 1 [K02150]
  ATP6V1F (101141769): V-type proton ATPase subunit F [K02151]
  109029005: V-type H+-transporting ATPase subunit F [K02151]
  ATP6V1G3 (101137783): V-type proton ATPase subunit G 3 [K02152]
  ATP6V1G1 (101139604): V-type proton ATPase subunit G 1 [K02152]
  ATP6V1G2 (101149398): V-type proton ATPase subunit G 2 [K02152]
  ATP6V0E2 (101131492): V-type H+-transporting ATPase subunit e [K02153]
  ATP6V0E1 (101148783): V-type proton ATPase subunit e 1 [K02153]
  ATP6V0A1 (101139544): V-type proton ATPase 116 kDa subunit a isoform X1 [K02154]
  ATP6V0A4 (101140521): V-type proton ATPase 116 kDa subunit a [K02154]
  ATP6V0A2 (101141834): V-type proton ATPase 116 kDa subunit a isoform X1 [K02154]
  TCIRG1 (101148242): V-type proton ATPase 116 kDa subunit a [K02154]
  ATP6V0C (101143337): V-type proton ATPase 16 kDa proteolipid subunit [K02155]
  PRKCA (101124828): protein kinase [K02677; EC 2.7.11.13]
  ATP6V0B (101134736): V-type proton ATPase 21 kDa proteolipid subunit isoform X2 [K03661]
  ATP6AP1 (101147744): V-type proton ATPase subunit S1 [K03662]
  PRKACB (101134260): cAMP-dependent protein kinase catalytic subunit beta isoform X1 [K04345; EC 2.7.11.11]
  PRKACG (101151469): cAMP-dependent protein kinase catalytic subunit gamma [K04345; EC 2.7.11.11]
  PRKACA (129528907): cAMP-dependent protein kinase catalytic subunit alpha isoform X1 [K04345; EC 2.7.11.11]
  101132215: neuroendocrine secretory protein 55 [K04632]
  GNAS (109023045): guanine nucleotide-binding protein G(s) subunit alpha isoform X10 [K04632]
  KCNQ1 (101138642): potassium voltage-gated channel subfamily KQT member 1 isoform X1 [K04926]
  CFTR (101132066): cystic fibrosis transmembrane conductance regulator [K05031; EC 5.6.1.6]
  ACTG1 (101125802): actin, cytoplasmic 2 [K05692]
  ACTB (101127752): actin [K05692]
  101152821: LOW QUALITY PROTEIN: actin-like [K05692]
  TJP1 (101150313): tight junction protein ZO-1 isoform X1 [K05701]
  PLCG2 (101133643): 1-phosphatidylinositol 4,5-bisphosphate phosphodiesterase gamma-2 [K05859; EC 3.1.4.11]
  TJP2 (101152430): tight junction protein 2 [K06098]
  SEC61G (101124853): protein transport protein Sec61 subunit gamma [K07342]
  ARF1 (101148612): ADP-ribosylation factor 1 [K07937]
  ADCY3 (101144031): adenylate cyclase type 3 isoform X4 [K08043; EC 4.6.1.1]
  ADCY9 (101145410): adenylate cyclase type 9 [K08049; EC 4.6.1.1]
  SEC61B (101129212): protein transport protein Sec61 subunit beta [K09481]
  101136918: protein transport protein SEC61 subunit beta [K09481]
  PDIA4 (101149057): protein disulfide-isomerase A4 isoform X1 [K09582; EC 5.3.4.1]
  KDELR3 (101127523): ER lumen protein-retaining receptor 3 isoform X2 [K10949]
  KDELR1 (101128596): ER lumen protein-retaining receptor 1 [K10949]
  KDELR2 (101139442): ER lumen protein-retaining receptor 2 isoform X1 [K10949]
  ERO1A (101124686): ERO1-like protein alpha [K10950; EC 1.8.4.-]
  SLC12A2 (101154445): solute carrier family 12 (sodium/potassium/chloride transporter), member 2 [K10951]
  SEC61A1 (101145654): protein transport protein Sec61 subunit alpha [K10956]
  SEC61A2 (101147036): protein transport protein Sec61 subunit alpha [K10956]
